Alanine, aspartate and glutamate metabolism - Rubrivivax benzoatilyticus
KEGG pathway rbn00250
Organism: Rubrivivax benzoatilyticus (Prokaryotes > Bacteria > Betaproteobacteria > Rubrivivax)
Derived from the reference map by orthology, which does not show that the pathway is active here.
Class: Metabolism > Amino acid metabolism

Reactions
- Succinate semialdehyde => Succinate. Succinate semialdehyde + NAD+ + H2O <=> Succinate + NADH + H+ (R00713, EC 1.2.1.16). Catalysed by succinate-semialdehyde dehydrogenase / glutarate-semialdehyde dehydrogenase: RBXJA2T_18328.
- Succinate semialdehyde => Succinate. Succinate semialdehyde + NADP+ + H2O <=> Succinate + NADPH + H+ (R00714, EC 1.2.1.16, 1.2.1.79). Catalysed by succinate-semialdehyde dehydrogenase / glutarate-semialdehyde dehydrogenase: RBXJA2T_18328.
- L-Glutamate <=> Ammonia + 2-Oxoglutarate. L-Glutamate + NAD+ + H2O <=> 2-Oxoglutarate + Ammonia + NADH + H+ (R00243, EC 1.4.1.3). Catalysed by glutamate dehydrogenase (NAD(P)+): RBXJA2T_05163.
- L-Glutamate <=> Ammonia + 2-Oxoglutarate. L-Glutamate + NADP+ + H2O <=> 2-Oxoglutarate + Ammonia + NADPH + H+ (R00248, EC 1.4.1.13, 1.4.1.3). Catalysed by glutamate dehydrogenase (NAD(P)+): RBXJA2T_05163; glutamate synthase (NADPH) large chain: RBXJA2T_01040; glutamate synthase (NADPH) small chain: gltD (RBXJA2T_01035).
- L-Glutamine + 2-Oxoglutarate => L-Glutamate. 2 L-Glutamate + NADP+ <=> L-Glutamine + 2-Oxoglutarate + NADPH + H+ (R00114, EC 1.4.1.13). Catalysed by glutamate synthase (NADPH) large chain: RBXJA2T_01040; glutamate synthase (NADPH) small chain: gltD.
- L-Glutamate => L-Glutamine. ATP + L-Glutamate + Ammonia <=> ADP + Orthophosphate + L-Glutamine (R00253, EC 6.3.1.2). Catalysed by glutamine synthetase: RBXJA2T_08605, RBXJA2T_08645.
- L-Glutamine => Ammonia + L-Glutamate. L-Glutamine + H2O <=> L-Glutamate + Ammonia (R00256, EC 6.3.5.5). Catalysed by carbamoyl-phosphate synthase large subunit: RBXJA2T_09657; carbamoyl-phosphate synthase small subunit: RBXJA2T_09652.
- L-Glutamine => Carbamoyl phosphate. 2 ATP + L-Glutamine + HCO3- + H2O <=> 2 ADP + Orthophosphate + L-Glutamate + Carbamoyl phosphate (R00575, EC 6.3.5.5). Catalysed by carbamoyl-phosphate synthase large subunit: RBXJA2T_09657; carbamoyl-phosphate synthase small subunit: RBXJA2T_09652.
- L-Glutamine => D-Glucosamine 6-phosphate. L-Glutamine + D-Fructose 6-phosphate <=> L-Glutamate + D-Glucosamine 6-phosphate (R00768, EC 2.6.1.16). Catalysed by glutamine---fructose-6-phosphate transaminase (isomerizing): RBXJA2T_17721.
- L-Glutamine => 5-Phosphoribosylamine. 5-Phosphoribosylamine + Diphosphate + L-Glutamate <=> L-Glutamine + 5-Phospho-alpha-D-ribose 1-diphosphate + H2O (R01072, EC 2.4.2.14). Catalysed by amidophosphoribosyltransferase: RBXJA2T_00934.
- (S)-1-Pyrroline-5-carboxylate <=> L-Glutamate. (S)-1-Pyrroline-5-carboxylate + NAD+ + 2 H2O <=> L-Glutamate + NADH + H+ (R00707, EC 1.2.1.88). Catalysed by RHH-type transcriptional regulator, proline utilization regulon repressor / proline dehydrogenase / delta 1-pyrroline-5-carboxylate dehydrogenase: RBXJA2T_05143.
- (S)-1-Pyrroline-5-carboxylate <=> L-Glutamate. (S)-1-Pyrroline-5-carboxylate + NADP+ + 2 H2O <=> L-Glutamate + NADPH + H+ (R00708, EC 1.2.1.88). Catalysed by RHH-type transcriptional regulator, proline utilization regulon repressor / proline dehydrogenase / delta 1-pyrroline-5-carboxylate dehydrogenase: RBXJA2T_05143.
- L-Alanine <=> Pyruvate. L-Alanine + 2-Oxoglutarate <=> Pyruvate + L-Glutamate (R00258, EC 2.6.1.2). Catalysed by alanine-synthesizing transaminase: RBXJA2T_19556.
- L-Aspartate => Oxaloacetate. L-Aspartate + H2O + Oxygen <=> Oxaloacetate + Ammonia + Hydrogen peroxide (R00357, EC 1.4.3.16). Catalysed by L-aspartate oxidase: RBXJA2T_19606.
- L-Asparagine => L-Aspartate. L-Asparagine + H2O <=> L-Aspartate + Ammonia (R00485, EC 3.5.1.1). Catalysed by L-asparaginase: RBXJA2T_08370.
- L-Aspartate <=> L-Asparagine. ATP + L-Aspartate + L-Glutamine + H2O <=> AMP + Diphosphate + L-Asparagine + L-Glutamate (R00578, EC 6.3.5.4). Catalysed by asparagine synthase (glutamine-hydrolysing): RBXJA2T_03613, RBXJA2T_05753, RBXJA2T_17651.
- L-Aspartate => N6-(1,2-Dicarboxyethyl)-AMP. GTP + IMP + L-Aspartate <=> GDP + Orthophosphate + N6-(1,2-Dicarboxyethyl)-AMP (R01135, EC 6.3.4.4). Catalysed by adenylosuccinate synthase: RBXJA2T_17971.
- N6-(1,2-Dicarboxyethyl)-AMP => Fumarate. N6-(1,2-Dicarboxyethyl)-AMP <=> Fumarate + AMP (R01083, EC 4.3.2.2). Catalysed by adenylosuccinate lyase: RBXJA2T_04618.
- L-Aspartate => N-Carbamoyl-L-aspartate. Carbamoyl phosphate + L-Aspartate <=> Orthophosphate + N-Carbamoyl-L-aspartate (R01397, EC 2.1.3.2). Catalysed by aspartate carbamoyltransferase catalytic subunit: pyrB (RBXJA2T_00175).
- L-Aspartate => N-(L-Arginino)succinate. ATP + L-Citrulline + L-Aspartate <=> AMP + Diphosphate + N-(L-Arginino)succinate (R01954, EC 6.3.4.5). Catalysed by argininosuccinate synthase: RBXJA2T_10059.
- N-(L-Arginino)succinate => Fumarate. N-(L-Arginino)succinate <=> Fumarate + L-Arginine (R01086, EC 4.3.2.1). Catalysed by argininosuccinate lyase: RBXJA2T_17539.

Compounds on the reference map, across all species
Ammonia; Pyruvate; L-Glutamate; 2-Oxoglutarate; Oxaloacetate; L-Alanine; Succinate; L-Aspartate; L-Glutamine; Fumarate; L-Asparagine; Citrate; Carbamoyl phosphate; Succinate semialdehyde; 4-Aminobutanoate; D-Glucosamine 6-phosphate; D-Aspartate; N-Carbamoyl-L-aspartate; 2-Oxoglutaramate; N-Acetyl-L-aspartate; 2-Oxosuccinamate; 5-Phosphoribosylamine; N-(L-Arginino)succinate; N6-(1,2-Dicarboxyethyl)-AMP; (S)-1-Pyrroline-5-carboxylate; N-Acetylaspartylglutamate; beta-Citryl-L-glutamate; N-Acetylaspartylglutamylglutamate

Related pathways
- Glycolysis / Gluconeogenesis; Citrate cycle (TCA cycle); Arginine biosynthesis; Purine metabolism; Pyrimidine metabolism; Glycine, serine and threonine metabolism; Monobactam biosynthesis; Lysine biosynthesis; Arginine and proline metabolism; Histidine metabolism; beta-Alanine metabolism; Cyanoamino acid metabolism; D-Amino acid metabolism; Glutathione metabolism; Amino sugar and nucleotide sugar metabolism; Pyruvate metabolism; Glyoxylate and dicarboxylate metabolism; Butanoate metabolism; C5-Branched dibasic acid metabolism; Nicotinate and nicotinamide metabolism; Pantothenate and CoA biosynthesis; Porphyrin metabolism; Nitrogen metabolism
